# C5-Branched dibasic acid metabolism - Chelatococcus daeguensis
KEGG pathway cdq00660
Organism: Chelatococcus daeguensis (Prokaryotes > Bacteria > Alphaproteobacteria > Chelatococcus)
Projected from a reference pathway through KEGG orthologs, so not all of it need apply to this organism.
Class: Metabolism > Carbohydrate metabolism

[Isoleucine biosynthesis, pyruvate => 2-oxobutanoate (module M00535, partly present)]
Step 1: Pyruvate => (R)-2-Methylmalate. Reaction R07399. No gene is listed for this step.
Step 2: (R)-2-Methylmalate <=> 2-Methylmaleate. (R)-2-Methylmalate <=> 2-Methylmaleate + H2O (R03896, EC 4.2.1.35). Catalysed by 3-isopropylmalate/(R)-2-methylmalate dehydratase large subunit: BOQ54_02930; 3-isopropylmalate/(R)-2-methylmalate dehydratase small subunit: BOQ54_02915.
Step 3: 2-Methylmaleate <=> D-erythro-3-Methylmalate. 2-Methylmaleate + H2O <=> D-erythro-3-Methylmalate (R03898, EC 4.2.1.35). Catalysed by 3-isopropylmalate/(R)-2-methylmalate dehydratase large subunit: BOQ54_02930; 3-isopropylmalate/(R)-2-methylmalate dehydratase small subunit: BOQ54_02915.
Step 4: D-erythro-3-Methylmalate <=> 2-Oxobutanoate. 2-Oxobutanoate + CO2 + NADH + H+ <=> D-erythro-3-Methylmalate + NAD+ (R00994, EC 1.1.1.85). Catalysed by 3-isopropylmalate dehydrogenase: BOQ54_02895.

[Further reactions]
- Pyruvate => (S)-2-Acetolactate. (S)-2-Acetolactate + CO2 <=> 2 Pyruvate (R00226, EC 2.2.1.6). Catalysed by acetolactate synthase I/II/III large subunit: BOQ54_12470, BOQ54_17635, BOQ54_19010, BOQ54_01205; acetolactate synthase I/III small subunit: BOQ54_12460.
- Propanoyl-CoA + Glyoxylate <=> L-erythro-3-Methylmalyl-CoA (R00934, EC 4.1.3.24). Catalysed by malyl-CoA/(S)-citramalyl-CoA lyase: BOQ54_08925.
- L-erythro-3-Methylmalyl-CoA <=> 2-Methylfumaryl-CoA. L-erythro-3-Methylmalyl-CoA <=> 2-Methylfumaryl-CoA + H2O (R05076, EC 4.2.1.148). Catalysed by 2-methylfumaryl-CoA hydratase: BOQ54_02010.
- Itaconate <=> Itaconyl-CoA. ATP + Itaconate + CoA <=> ADP + Orthophosphate + Itaconyl-CoA (R02404, EC 6.2.1.5). Catalysed by succinyl-CoA synthetase alpha subunit: BOQ54_01950; succinyl-CoA synthetase beta subunit: BOQ54_01955.
- (3S)-Citramalyl-CoA <=> Pyruvate. (3S)-Citramalyl-CoA <=> Acetyl-CoA + Pyruvate (R00237, EC 4.1.3.25). Catalysed by malyl-CoA/(S)-citramalyl-CoA lyase: BOQ54_08925.
